Organism: Helicobacter bilis ATCC 43879
Category: Metabolite Pathway / Metabolic
Propagated by homology from SMP0001037

Description:
Fatty acid oxidation is also known as beta-oxidation. Fatty acids are an important energy source because they are anhydrous and can be reduced. Fatty acids are good sources of energy as they yield more energy than carbohydrates. The fatty acid oxidation pathway degrades fatty acids into acetyl-CoA under anaerobic and aerobic conditions. Enzymes of this pathway can process short and long chain fatty acids. The first step in the pathway is the conversion of acyl-CoA to enoyl-CoA. The pathway continues in a cycle, each turn removing two carbon atoms from the input acyl-CoA to produce acetyl-CoA. Each turn also produces NADH.

Reactions among these elements:
1. Tetradecanoyl-CoA  + Hydrogen Ion + an oxidized electron-transfer flavoprotein  => Reduced electron-transfer flavoprotein + (2E)-Tetradecenoyl-CoA

Proteins:
1-acylglycerol-3-phosphate O-acyltransferase; Succinyl-CoA:3-ketoacid-coenzyme A transferase subunit A

Genes in the diagram:
HRAG_01009, HRAG_00105, HRAG_00593, HRAG_01820, HRAG_00720

Compounds and other labels in the diagram:
(2E)-Tetradecenoyl-CoA; 3-Hydroxytetradecanoyl-CoA; 3-Oxotetradecanoyl-CoA; Acetyl-CoA; Adenosine monophosphate; Adenosine triphosphate; an oxidized electron-transfer flavoprotein ; Coenzyme A; Fatty acid; Hydrogen Ion; Lauroyl-CoA; Myristic acid; NAD; NADH; Peptide; Protein; Reduced electron-transfer flavoprotein; Tetradecanoyl-CoA ; Water

Pathway: Fatty Acid Oxidation (Myristate) (SMP0374719, PW380647)